A KEGG organism pathway
Organism: Eubacterium maltosivorans (Prokaryotes > Bacteria > Clostridia > Eubacterium)
Derived from the reference map by orthology, which does not show that the pathway is active here.

Genes:
CPZ25_017850: 3'-5' exonuclease [K02342; EC 2.7.7.7]
CPZ25_007790: DNA polymerase III subunit alpha [K02337; EC 2.7.7.7]
polC (CPZ25_001170): PolC-type DNA polymerase III [K03763; EC 2.7.7.7]
CPZ25_016890: DNA polymerase III subunit gamma/tau [K02343; EC 2.7.7.7]
holB (CPZ25_013065): DNA polymerase III subunit delta' [K02341; EC 2.7.7.7]
CPZ25_019230: DNA polymerase III subunit delta [K02340; EC 2.7.7.7]
dnaN (CPZ25_013260): DNA polymerase III subunit beta [K02338; EC 2.7.7.7]
CPZ25_013120: replicative DNA helicase [K02314; EC 5.6.2.3]
CPZ25_002805: DNA primase [K02316; EC 2.7.7.101]
CPZ25_007145: single-stranded DNA-binding protein [K03111]
CPZ25_013170: single-stranded DNA-binding protein [K03111]
CPZ25_007655: ribonuclease HI [K03469; EC 3.1.26.4]
CPZ25_020270: ribonuclease HII [K03470; EC 3.1.26.4]
ligA (CPZ25_017565): NAD-dependent DNA ligase LigA [K01972; EC 6.5.1.2]

Name of this pathway: DNA replication - Eubacterium maltosivorans
KEGG pathway emt03030
Class: Genetic Information Processing > Replication and repair
